23S rRNA modification in Thermobaculum terrenum ATCC BAA-798

Genome GCF_000025005.1 (Chloroflexota); 4 of 12 orthologous groups present.

- RlmL, 23S rRNA G2445 N2-methylase RlmL (COG0116; EC 2.1.1.173): TTER_RS00100 (WP_012873978.1, 359 aa), TTER_RS01260 (WP_083768742.1, 361 aa)
- RlmN, 23S rRNA A2503 and tRNA A37 adenine C2-methylase RlmN (COG0820; EC 2.1.1.192): TTER_RS07120 (WP_148211913.1, 369 aa)
- RlhA, 23S rRNA C2501 and tRNA U34 5'-hydroxylation protein RlhA/YrrN/YrrO (COG0826): TTER_RS01045 (WP_012874166.1, 313 aa)
- RluA, 23S rRNA- or tRNA-specific pseudouridine synthase RluA (COG0564; EC 5.4.99.28;EC 5.4.99.29): TTER_RS06820 (WP_012875286.1, 313 aa)
Not found in this genome: RlmE (COG0293), RlmF (COG3129), RlmH (COG1576), RlmJ (COG2961), RlmK (COG1092), RlmM (COG2933), MrnC (COG1939), YhaM (COG3481)
